A KEGG organism pathway
Organism: Staphylococcus lugdunensis HKU09-01 (Prokaryotes > Bacteria > Bacilli > Staphylococcus)
Derived from the reference map by orthology, which does not show that the pathway is active here.

Interactions and regulation (reference wiring, genes placed by orthology)
  Key: -> activation, -| inhibition, => induced expression, =| repressed expression, --- binding, -+- dissociation, ..> indirect effect, -/- lost interaction, ... state change.
  Polymyxin B (INN) -> SLGD_02165 [graS]
  SLGD_02165 [graS] -> SLGD_02166 [graR]
  SLGD_02166 [graR] => SLGD_01941 [dltA]; SLGD_01940 [dltB]; SLGD_01939 [dltC]; SLGD_01938 [dltD]; SLGD_01541 [mprF]; SLGD_02164 [vraF]; SLGD_02163 [vraG]
  SLGD_01938 [dltD] --- SLGD_01940 [dltB]
  SLGD_02163 [vraG] --- SLGD_02164 [vraF]
  SLGD_01939 [dltC] --- D-Alanine

Genes
  SLGD_01289: methicillin resistance/N-acetylmuramoyl-L-alanine amidase domain-containing protein, LytH [K01448; EC 3.5.1.28]
  SLGD_01203: Serine protease, DegP/HtrA [K04771; EC 3.4.21.107]
  SLGD_01846: do-like serine protease, DegP/HtrA [K04771; EC 3.4.21.107]
  SLGD_02165: Two-component sensor histidine kinase BceS [K19077; EC 2.7.13.3]
  SLGD_02166: Two-component response regulator BceR [K19078]
  SLGD_01941: D-alanine--poly(phosphoribitol) ligase subunit 1 [K03367; EC 6.1.1.13]
  SLGD_01940: D-alanyl transfer protein DltB [K03739]
  SLGD_01939: D-alanine--poly(phosphoribitol) ligase subunit 2 [K14188; EC 6.1.1.13]
  SLGD_01938: Poly(glycerophosphate chain) D-alanine transfer protein DltD [K03740]
  SLGD_01541: FmtC (MrpF) protein involved in methicillin resistance/L-lysine modification of phosphatidylglycerol [K14205; EC 2.3.2.3]
  SLGD_02164: Bacitracin export ATP-binding protein BceA [K19079]
  SLGD_02163: Bacitracin export permease protein BceB [K19080]

The pathway described above: Cationic antimicrobial peptide (CAMP) resistance - Staphylococcus lugdunensis HKU09-01
KEGG pathway slg01503
Class: Human Diseases > Drug resistance: antimicrobial

Modules complete in this genome
  Cationic antimicrobial peptide (CAMP) resistance, dltABCD operon (M00725)
  Cationic antimicrobial peptide (CAMP) resistance, lysyl-phosphatidylglycerol (L-PG) synthase MprF (M00726)
  Cationic antimicrobial peptide (CAMP) resistance, VraFG transporter (M00730)
